Organism: Helianthus annuus
Source: MapMan bin assignment (PLAZA 5.0)

Component RPC82 (5):
HanXRQChr06g0163701, HanXRQChr06g0163721, HanXRQChr06g0163751, HanXRQChr10g0304161, HanXRQChr15g0497081

Component RPC34 (3):
HanXRQChr03g0081131, HanXRQChr03g0081311, HanXRQChr17g0537091

Component RPC31 (1):
HanXRQChr04g0122251

MapMan bin: RNA biosynthesis > RNA polymerase III-dependent transcription > TFIIIe transcription factor complex
Identifier: 15.4.5
Parent bin: RNA biosynthesis > RNA polymerase III-dependent transcription
Child terms with annotated genes: RNA biosynthesis > RNA polymerase III-dependent transcription > TFIIIe transcription factor complex > component RPC82 (5); RNA biosynthesis > RNA polymerase III-dependent transcription > TFIIIe transcription factor complex > component RPC34 (3); RNA biosynthesis > RNA polymerase III-dependent transcription > TFIIIe transcription factor complex > component RPC31 (1)
